Pantothenate/CoA biosynthesis in Methanosarcina acetivorans C2A

Genome GCF_000007345.1 (Euryarchaeota); 6 of 13 orthologous groups present.

- GadA, Aspartate 1-decarboxylase (COG0076; EC 4.1.1.11): MA_RS00025 (WP_011020065.1, 395 aa), MA_RS10165 (WP_011021944.1, 468 aa)
  L-aspartate + H(+) = beta-alanine + CO2
- aPPS, Archaeal pantothenate synthetase (pantoate--beta-alanine ligase, ADP-forming) (COG1701; EC 6.3.2.44): MA_RS06635 (WP_011021299.1, 253 aa)
  (R)-pantoate + beta-alanine + ATP = (R)-pantothenate + ADP + phosphate + H(+)
- PoK, Archaeal pantoate kinase (COG1829; EC 2.7.1.169): MA_RS06640 (WP_048066198.1, 308 aa)
  (R)-pantoate + ATP = (R)-4-phosphopantoate + ADP + H(+)
- CoaBC, Phosphopantothenoylcysteine synthetase (COG0452; EC 4.1.1.36;EC 6.3.2.5): MA_RS06645 (WP_048065075.1, 421 aa)
  N-[(R)-4-phosphopantothenoyl]-L-cysteine + H(+) = (R)-4'-phosphopantetheine + CO2; (R)-4'-phosphopantothenate + L-cysteine + CTP = N-[(R)-4-phosphopantothenoyl]-L-cysteine + CMP + diphosphate + H(+)
- CAB4, Phosphopantetheine adenylyltransferase (COG1019; EC 2.7.7.3): MA_RS18520 (WP_011023461.1, 156 aa)
  (R)-4'-phosphopantetheine + ATP + H(+) = 3'-dephospho-CoA + diphosphate
- CoaE, Dephospho-CoA kinase (COG0237; EC 2.7.1.24): MA_RS24305 (WP_011024528.1, 186 aa)
  3'-dephospho-CoA + ATP = ADP + CoA + H(+)
Not found in this genome: PanB (COG0413), PanE (COG1893), PanD (COG0853), PanC (COG0414), CoaA (COG1072), PanK (COG5146), CoaD (COG0669)
